Phosphate and sulfur in Pseudonocardia spinosispora DSM 44797
Subsystem of EMBL GEMs Pseudonocardia spinosispora DSM 44797, a genome-scale metabolic model of Pseudonocardia spinosispora DSM 44797. It holds 8 reactions and 2 genes.
The model file names no subsystems; reactions are grouped by the subsystem or pathway that their identifiers have in BiGG, VMH, KEGG or MetaCyc, so a group may be only a fragment of its pathway.

- O2 + Ethanesulfonate + Flavin mononucleotide reduced → Acetaldehyde + FMN + H+ + H2O + Sulfite in the cytosol. FMN dependent monooxygenase  ethanesulfonate, encoded by WP_028938206.1.
- 4 H+ + 3 Nicotinamide adenine dinucleotide phosphate - reduced + Sulfite → 3 H2O + Hydrogen sulfide + 3 Nicotinamide adenine dinucleotide phosphate in the cytosol. Sulfite reductase  NADPH2 (EC 1.8.1.2), encoded by WP_084216311.1.
- Methanesulfonate + O2 + Flavin mononucleotide reduced → Formaldehyde + FMN + H+ + H2O + Sulfite in the cytosol. FmnRD dependent monooxygenase  methanesulfonate, encoded by WP_028938206.1.
- O2 + Butanesulfonate + Flavin mononucleotide reduced → Butanal + FMN + H+ + H2O + Sulfite in the cytosol. FMN dependent monooxygenase  butanesulfonate, encoded by WP_028938206.1.
- O2 + Flavin mononucleotide reduced + Hexanesulfonate → FMN + H+ + H2O + Sulfite + Hexanal in the cytosol. FMN dependent monooxygenase  hexanesulfonate, encoded by WP_028938206.1.
- O2 + Taurine + Flavin mononucleotide reduced → FMN + H+ + H2O + Sulfite + Aminoacetaldehyde in the cytosol. FMN dependent monooxygenase  taurine, encoded by WP_028938206.1.
- O2 + Flavin mononucleotide reduced + Sulfoacetate → FMN + Glyoxylate + H+ + H2O + Sulfite in the cytosol. FMN dependent monooxygenase  sulfoacetate, encoded by WP_028938206.1.
- O2 + Flavin mononucleotide reduced + Isethionate → FMN + Glycolaldehyde + H+ + H2O + Sulfite in the cytosol. FMN dependent monooxygenase  isethionate, encoded by WP_028938206.1.